[NiFe] hydrogenase maturation in Methanoregula formicica SMSP

Class: Protein modification. Proteins placed by automatic annotation (unreviewed entries).

Member. Genes: Metfor_0452 (L0HEJ1)
  C-terminal L-cysteinyl-[HypE protein] + carbamoyl phosphate + ATP + H2O = C-terminal S-carboxamide-L-cysteinyl-[HypE protein] + AMP + phosphate + diphosphate + H(+) [RHEA:55636]
